Recruitment of mitotic centrosome proteins and complexes

Organism: Mus musculus
Source: Reactome R-MMU-380270

Inferred computationally, by protein orthology, from the curated human pathway; names of forms and residue numbers follow that pathway's proteins.

Part of: Centrosome maturation

References, PMID: 17178454, 18437411

Steps (the source gives no order):

(1) Recruitment of Plk1 to centrosomes
Inputs: centrosome + PLK1
Outputs: Centrosome associated Plk1
Location: cytosol
Activated by: CDK11p58
Where:
  centrosome = complex of Prkaca, PP2A A subunit (Ppp2r1a), PLK1, CEP192, Dync1i2, CLASP1, CDK1, CEP76, NEK2, Dync1h1, ODF2, Tuba4a, DYNLL1, Cdk5rap2, SFI1, NEDD1, Pafah1b1, CEP72, CSNK1E, TUBG1, AKAP9, CCP110, CEP70, Tubb4b, Csnk1d, CEP78, CEP164, Sdccag8, Tubb4a, CEP250, Cep43, Ywhae, CEP152, OFD1, CEP63, CEP135, PCNT, Cpap, SSNA1, CKAP5, PCM1, Ghost homologue of CNTRL, DCTN3, Cep131, CEP290, Ywhag, DCTN2, NDE1, ACTR1A, CEP41, CETN2, TUBB (Tubb5), ALMS1, PLK4, Hsp90aa1(2-732), HAUS complex, Tuba1a, MAPRE1, NINL, Prkar2b, DCTN1-2, CEP57
  HAUS complex = complex of HAUS7, HAUS3, HAUS6, HAUS4, HAUS2, HAUS5, HAUS1, HAUS8
  Centrosome associated Plk1 = complex of centrosome, PLK1
  CDK11p58 = any of CDK11B, CDK11A (Cdk11b)
References, PMID: 15458642, 17028581, 7790358, 15210710, 17291761, 8991084, 17028580

(2) Recruitment of CDK11p58 to the centrosomes
Inputs: CDK11p58 + centrosome
Outputs: Centrosomes containing recruited CDK11p58
Location: cytosol
Where:
  Centrosomes containing recruited CDK11p58 = complex of CDK11p58, centrosome
References, PMID: 16462731

(3) Recruitment of additional gamma tubulin/ gamma TuRC to the centrosome
Inputs: centrosome + gamma-tubulin complex
Outputs: Mature centrosomes enriched in gamma-TURC complexes
Location: cytosol
Where:
  gamma-tubulin complex = complex of 6 gamma-TuSC, Tubgcp4, 2 Mzt2, Tubgcp5, NME7, MZT1, NEDD1, Tubgcp6
  gamma-TuSC = complex of TUBG1, Tubgcp3, Tubgcp2, TUBG2
  Mature centrosomes enriched in gamma-TURC complexes = complex of centrosome, gamma-tubulin complex
References, PMID: 17178454, 17038541, 16461362, 24807905, 16378099, 12221128, 16313181, 10444067, 15146056

Participating genes (78): Actr1a, Akap9, Alms1, Ccp110, Cdk1, Cdk11b, Cdk5rap2, Cep131, Cep135, Cep152, Cep164, Cep192, Cep250, Cep290, Cep41, Cep43, Cep57, Cep63, Cep70, Cep72, Cep76, Cep78, Cetn2, Ckap5, Clasp1, Cpap, Csnk1d, Csnk1e, Dctn1, Dctn2, Dctn3, Dync1h1, Dync1i2, Dynll1, Haus1, Haus2, Haus3, Haus4, Haus5, Haus6, Haus7, Haus8, Hsp90aa1, Mapre1, Mzt1, Mzt2, Nde1, Nedd1, Nek2, Ninl, Nme7, Odf2, Ofd1, Pafah1b1, Pcm1, Pcnt, Plk1, Plk4, Ppp2r1a, Prkaca, Prkar2b, Sdccag8, Sfi1, Ssna1, Tuba1a, Tuba4a, Tubb4a, Tubb4b, Tubb5, Tubg1, Tubg2, Tubgcp2, Tubgcp3, Tubgcp4, Tubgcp5, Tubgcp6, Ywhae, Ywhag